# Carbapenem biosynthesis - Aristaeella hokkaidonensis
KEGG pathway ahc00332
Organism: Aristaeella hokkaidonensis (Prokaryotes > Bacteria > Clostridia > Aristaeella)
The steps and any description are KEGG's general ones. This genome's genes are matched to them by orthology.
Only part of this genome's gene assignments is listed here.
Class: Metabolism > Biosynthesis of other secondary metabolites

[Reactions]
L-Glutamate => L-Glutamyl 5-phosphate. ATP + L-Glutamate <=> ADP + L-Glutamyl 5-phosphate (R00239, EC 2.7.2.11). Catalysed by glutamate 5-kinase: JYE49_13165.
L-Glutamyl 5-phosphate => L-Glutamate 5-semialdehyde. L-Glutamate 5-semialdehyde + Orthophosphate + NADP+ <=> L-Glutamyl 5-phosphate + NADPH + H+ (R03313, EC 1.2.1.41). Catalysed by glutamate-5-semialdehyde dehydrogenase: JYE49_04460.
